Fatty acid beta-oxidation in Mycolicibacterium canariasense

Class: Lipid metabolism. Proteins placed by automatic annotation (unreviewed entries).

Member: enoyl-CoA hydratase (EC 4.2.1.17). Genes: RMCC_6415 (A0A124E3B4)
  a (3S)-3-hydroxyacyl-CoA = a (2E)-enoyl-CoA + H2O [RHEA:16105]
  a 4-saturated-(3S)-3-hydroxyacyl-CoA = a (3E)-enoyl-CoA + H2O [RHEA:20724]
Member: 3-hydroxyacyl-CoA dehydrogenase (EC 1.1.1.35). Genes: RMCC_1288 (A0A117I965)
  a (3S)-3-hydroxyacyl-CoA + NAD(+) = a 3-oxoacyl-CoA + NADH + H(+) [RHEA:22432]
